MapMan bin: Cytoskeleton organisation > microfilament network > actin organisation
Species: Marchantia polymorpha
Database: MapMan bin assignment (MapMan store resource 538)
Identifier: 20.2.3
Parent bin: Cytoskeleton organisation > microfilament network
Child terms with annotated genes: Cytoskeleton organisation > microfilament network > actin organisation > regulatory protein (SCAB) (1); Cytoskeleton organisation > microfilament network > actin organisation > regulatory protein (CAP1) (1)

Cytoskeleton organisation > microfilament network > actin organisation > regulatory protein (SCAB) (1):
- mapoly0044s0037

Cytoskeleton organisation > microfilament network > actin organisation > regulatory protein (CAP1) (1):
mapoly0074s0004
